Organism: Daucus carota
Source: MapMan bin assignment (PLAZA 5.0)

Genes assigned to this bin (1):
- DCAR_025638

MapMan bin: Cellular respiration > tricarboxylic acid cycle > succinate dehydrogenase complex > assembly > flavinylation factor (SDHAF2)
Identifier: 2.3.6.2.1
Parent bin: Cellular respiration > tricarboxylic acid cycle > succinate dehydrogenase complex > assembly
